Protein translocation > endoplasmic reticulum > co-translational insertion system > SRP (signal recognition particle) complex > component SRP19
Davidia involucrata, MapMan bin assignment (PLAZA 5.0)

Identifier: 23.3.1.1.1
Parent bin: Protein translocation > endoplasmic reticulum > co-translational insertion system > SRP (signal recognition particle) complex

Genes assigned to this bin (3):
- Dinv09552
- Dinv10386
- Dinv29526
